Cucsa.143220 targets
Cucumis sativus, PlantRegMap

Method: promoter scan with the factor's binding motif, no further support

Genes with the motif in their promoter (167):
Cucsa.079860, Cucsa.101980, Cucsa.309370, Cucsa.052790, Cucsa.100460, Cucsa.312130, Cucsa.073110, Cucsa.124830, Cucsa.195140, Cucsa.138840, Cucsa.212490, Cucsa.353130, Cucsa.101960, Cucsa.370370, Cucsa.337810, Cucsa.220330, Cucsa.048770, Cucsa.254710, Cucsa.213510, Cucsa.160080, Cucsa.205610, Cucsa.302880, Cucsa.249920, Cucsa.119470, Cucsa.334240,
Cucsa.076110, Cucsa.310580, Cucsa.058800, Cucsa.256920, Cucsa.363500, Cucsa.309270, Cucsa.241140, Cucsa.366590, Cucsa.312290, Cucsa.318680, Cucsa.088500, Cucsa.117280, Cucsa.136390, Cucsa.079050, Cucsa.370530, Cucsa.165300, Cucsa.284570, Cucsa.313550, Cucsa.184570, Cucsa.045160, Cucsa.280860, Cucsa.088140, Cucsa.281600, Cucsa.365720, Cucsa.192390,
Cucsa.010840, Cucsa.265590, Cucsa.124920, Cucsa.064420, Cucsa.033160, Cucsa.360170, Cucsa.038830, Cucsa.189460, Cucsa.043760, Cucsa.369250, Cucsa.387690, Cucsa.018090, Cucsa.045660, Cucsa.027740, Cucsa.196790, Cucsa.341570, Cucsa.274680, Cucsa.271190, Cucsa.328100, Cucsa.241580, Cucsa.031410, Cucsa.048570, Cucsa.160540, Cucsa.251770, Cucsa.176870,
Cucsa.365820, Cucsa.341770, Cucsa.308330, Cucsa.094860, Cucsa.008080, Cucsa.254300, Cucsa.049090, Cucsa.140740, Cucsa.025350, Cucsa.140240, Cucsa.240340, Cucsa.163030, Cucsa.321970, Cucsa.304150, Cucsa.365830, Cucsa.271610, Cucsa.256580, Cucsa.289110, Cucsa.098780, Cucsa.398130, Cucsa.242580, Cucsa.158960, Cucsa.032990, Cucsa.159990, Cucsa.066380,
Cucsa.060660, Cucsa.253810, Cucsa.256270, Cucsa.102780, Cucsa.036620, Cucsa.252260, Cucsa.320130, Cucsa.012730, Cucsa.147620, Cucsa.205380, Cucsa.160380, Cucsa.149570, Cucsa.158510, Cucsa.012680, Cucsa.311200, Cucsa.256010, Cucsa.196260, Cucsa.001320, Cucsa.026830, Cucsa.244550, Cucsa.340490, Cucsa.202460, Cucsa.048580, Cucsa.334860, Cucsa.342490,
Cucsa.352080, Cucsa.116590, Cucsa.121790, Cucsa.133230, Cucsa.204880, Cucsa.308570, Cucsa.012690, Cucsa.306470, Cucsa.119840, Cucsa.029390, Cucsa.342460, Cucsa.023650, Cucsa.027630, Cucsa.283580, Cucsa.098880, Cucsa.364680, Cucsa.135400, Cucsa.337820, Cucsa.356540, Cucsa.098270, Cucsa.292330, Cucsa.241940, Cucsa.187010, Cucsa.185810, Cucsa.171440,
Cucsa.332500, Cucsa.254860, Cucsa.139040, Cucsa.332790, Cucsa.100490, Cucsa.118310, Cucsa.377760, Cucsa.109630, Cucsa.161250, Cucsa.034830, Cucsa.237140, Cucsa.175400, Cucsa.352750, Cucsa.357660, Cucsa.146640, Cucsa.159930, Cucsa.014700
